Organism: Halococcus morrhuae DSM 1307. Proteins placed by automatic annotation (unreviewed entries).

Sub-pathway: menaquinol from 1,4-dihydroxy-2-naphthoate
Step 1 of 2: 1,4-dihydroxy-2-naphthoate polyprenyltransferase (EC 2.5.1.74). Genes: menA (C448_06670, M0MJN7)
  an all-trans-polyprenyl diphosphate + 1,4-dihydroxy-2-naphthoate + H(+) = a 2-demethylmenaquinol + CO2 + diphosphate [RHEA:26478]

Not placed at a step:
Member: o-succinylbenzoate synthase (EC 4.2.1.113). Genes: menC (C448_06675, M0MKL2)
  (1R,6R)-6-hydroxy-2-succinyl-cyclohexa-2,4-diene-1-carboxylate = 2-succinylbenzoate + H2O [RHEA:10196]
Member: 2-succinyl-5-enolpyruvyl-6-hydroxy-3-cyclohexene-1-carboxylic-acid synthase (EC 2.2.1.9). Genes: menD (C448_14133, M0M3U9)
  isochorismate + 2-oxoglutarate + H(+) = 5-enolpyruvoyl-6-hydroxy-2-succinyl-cyclohex-3-ene-1-carboxylate + CO2 [RHEA:25593]
Member: 1,4-dihydroxy-2-naphthoyl-CoA synthase (EC 4.1.3.36). Genes: menB (C448_14108, M0M3U4)
  2-succinylbenzoyl-CoA + H(+) = 1,4-dihydroxy-2-naphthoyl-CoA + H2O [RHEA:26562]

Pathway: menaquinone biosynthesis (quinol/quinone metabolism) in Halococcus morrhuae DSM 1307.
